Secondary metabolism > terpenoids > cycloartenol biosynthesis > squalene synthase
Beta vulgaris, MapMan bin assignment (PLAZA 5.0)

Identifier: 9.1.5.1
Parent bin: Secondary metabolism > terpenoids > cycloartenol biosynthesis

Genes assigned to this bin (2):
- EL10Ac9g21654
- EL10Ac9g21655
